Organism: Mucor plumbeus. Proteins placed by automatic annotation (unreviewed entries).

Sub-pathway: 4-aminobenzoate from chorismate
Step 1 of 2: aminodeoxychorismate synthase (EC 2.6.1.85). Genes: INT46_011299 (A0A8H7QVT2)
  chorismate + L-glutamine = 4-amino-4-deoxychorismate + L-glutamate [RHEA:11672]

Sub-pathway: 7,8-dihydrofolate from 2-amino-4-hydroxy-6-hydroxymethyl-7,8-dihydropteridine diphosphate and 4-aminobenzoate
Step 1 of 2: dihydropteroate synthase (EC 2.5.1.15); 2-amino-4-hydroxy-6-hydroxymethyldihydropteridine diphosphokinase (EC 2.7.6.3); dihydroneopterin aldolase (EC 4.1.2.25). Genes: INT46_010378 (A0A8H7R2J4)
  (7,8-dihydropterin-6-yl)methyl diphosphate + 4-aminobenzoate = 7,8-dihydropteroate + diphosphate [RHEA:19949]
  6-hydroxymethyl-7,8-dihydropterin + ATP = (7,8-dihydropterin-6-yl)methyl diphosphate + AMP + H(+) [RHEA:11412]
  7,8-dihydroneopterin = 6-hydroxymethyl-7,8-dihydropterin + glycolaldehyde [RHEA:10540]

Not placed at a step:
Other members. Genes: INT46_001872 (A0A8H7RB06), INT46_001628 (A0A8H7RI30)

Pathway: tetrahydrofolate biosynthesis (cofactor biosynthesis) in Mucor plumbeus.
